Lipid IV(A) biosynthesis in Ramlibacter tataouinensis

Class: Glycolipid biosynthesis. Proteins placed by automatic annotation (unreviewed entries).

Sub-pathway: lipid IV(A) from (3R)-3-hydroxytetradecanoyl-[acyl-carrier-protein] and UDP-N-acetyl-alpha-D-glucosamine
Step 1 of 6: acyl-[acyl-carrier-protein]--UDP-N-acetylglucosamine O-acyltransferase (EC 2.3.1.129). Genes: lpxA (UC35_00710, A0A127JNX5)
  a (3R)-hydroxyacyl-[ACP] + UDP-N-acetyl-alpha-D-glucosamine = a UDP-3-O-[(3R)-3-hydroxyacyl]-N-acetyl-alpha-D-glucosamine + holo-[ACP] [RHEA:67812]
Step 2 of 6: UDP-3-O-acyl-N-acetylglucosamine deacetylase (EC 3.5.1.108). Genes: lpxC (UC35_17225, A0A127K0N1)
  a UDP-3-O-[(3R)-3-hydroxyacyl]-N-acetyl-alpha-D-glucosamine + H2O = a UDP-3-O-[(3R)-3-hydroxyacyl]-alpha-D-glucosamine + acetate [RHEA:67816]
Step 4 of 6: UDP-2,3-diacylglucosamine diphosphatase (EC 3.6.1.54). Genes: lpxH (UC35_01765, A0A127JZ08)
  UDP-2-N,3-O-bis[(3R)-3-hydroxytetradecanoyl]-alpha-D-glucosamine + H2O = 2-N,3-O-bis[(3R)-3-hydroxytetradecanoyl]-alpha-D-glucosaminyl 1-phosphate + UMP + 2 H(+) [RHEA:25213]
Step 6 of 6: tetraacyldisaccharide 4'-kinase (EC 2.7.1.130). Genes: lpxK (UC35_00030, A0A127JNB4)
  a lipid A disaccharide + ATP = a lipid IVA + ADP + H(+) [RHEA:67840]
